Organism: Spirosoma foliorum. Proteins placed by automatic annotation (unreviewed entries).

Sub-pathway: FAD from FMN
Step 1 of 1: FAD synthase (EC 2.7.7.2); riboflavin kinase (EC 2.7.1.26). Genes: H3H32_04405 (A0A7G5GZB1)
  FMN + ATP + H(+) = FAD + diphosphate [RHEA:17237]
  riboflavin + ATP = FMN + ADP + H(+) [RHEA:14357]

Pathway: FAD biosynthesis (cofactor biosynthesis) in Spirosoma foliorum.
